CTP biosynthesis via de novo pathway in Pontibacter virosus

Class: Pyrimidine metabolism. Proteins placed by automatic annotation (unreviewed entries).

Sub-pathway: UDP from UMP (UMPK route)
Step 1 of 1: UMP kinase (EC 2.7.4.22). Genes: pyrH (C8E01_101303, A0A2U1B5Q3)
  UMP + ATP = UDP + ADP [RHEA:24400]

Sub-pathway: CTP from UDP
Step 2 of 2: CTP synthase (glutamine hydrolyzing) (EC 6.3.4.2). Genes: pyrG (C8E01_12051, A0A2U1AND5)
  UTP + L-glutamine + ATP + H2O = CTP + L-glutamate + ADP + phosphate + 2 H(+) [RHEA:26426]
  L-glutamine + H2O = L-glutamate + NH4(+) [RHEA:15889]
  UTP + NH4(+) + ATP = CTP + ADP + phosphate + 2 H(+) [RHEA:16597]
